Organism: Allium sativum
Source: MapMan bin assignment (PLAZA 5.0)

Genes assigned to this bin (2):
- Asa7G04317
- Asa8G04279

MapMan bin: Photosynthesis > calvin cycle > glyceraldehyde 3-phosphate dehydrogenase
Identifier: 1.2.3
Parent bin: Photosynthesis > calvin cycle
